# Fatty acid biosynthesis - Achromobacter sp. B7
KEGG pathway achb00061
Organism: Achromobacter sp. B7 (Prokaryotes > Bacteria > Betaproteobacteria > Achromobacter)
Derived from the reference map by orthology, which does not show that the pathway is active here.
Class: Metabolism > Lipid metabolism

Fatty acid biosynthesis, elongation (module M00083, complete in this genome)
1. Acetyl-[acyl-carrier protein] + Malonyl-[acyl-carrier protein] => Acetoacetyl-[acp]. Acetyl-[acyl-carrier protein] + Malonyl-[acyl-carrier protein] <=> Acetoacetyl-[acp] + CO2 + Acyl-carrier protein (R04355, EC 2.3.1.179, 2.3.1.41). Catalysed by 3-oxoacyl-[acyl-carrier-protein] synthase I: DVB37_09310; 3-oxoacyl-[acyl-carrier-protein] synthase II: fabF (DVB37_05990), DVB37_09295.
2. Acetoacetyl-[acp] <=> (3R)-3-Hydroxybutanoyl-[acyl-carrier protein]. (3R)-3-Hydroxybutanoyl-[acyl-carrier protein] + NADP+ <=> Acetoacetyl-[acp] + NADPH + H+ (R04533, EC 1.1.1.100). Catalysed by 3-oxoacyl-[acyl-carrier protein] reductase: DVB37_03470, DVB37_03625, fabG (DVB37_05980), fabG (DVB37_09300), DVB37_09730, DVB37_09870, DVB37_15035, DVB37_15145, DVB37_16895, DVB37_19995, DVB37_20370, DVB37_21220, DVB37_22445, DVB37_24545, DVB37_25495, DVB37_25595, DVB37_25790.
3. (3R)-3-Hydroxybutanoyl-[acyl-carrier protein] <=> But-2-enoyl-[acyl-carrier protein]. (3R)-3-Hydroxybutanoyl-[acyl-carrier protein] <=> But-2-enoyl-[acyl-carrier protein] + H2O (R04428, EC 4.2.1.59). Catalysed by 3-hydroxyacyl-[acyl-carrier-protein] dehydratase: fabZ (DVB37_10775).
4. But-2-enoyl-[acyl-carrier protein] <=> Butyryl-[acp]. Butyryl-[acp] + NAD+ <=> But-2-enoyl-[acyl-carrier protein] + NADH + H+ (R04429, EC 1.3.1.9). Catalysed by enoyl-[acyl-carrier protein] reductase I: fabI (DVB37_02950), fabI (DVB37_21615); enoyl-[acyl-carrier protein] reductase / trans-2-enoyl-CoA reductase (NAD+): DVB37_12650. Alternatively: Butyryl-[acp] + NADP+ <=> But-2-enoyl-[acyl-carrier protein] + NADPH + H+ (R04430, EC 1.3.1.10). Catalysed by enoyl-[acyl-carrier protein] reductase I: fabI.
5. Butyryl-[acp] + Malonyl-[acyl-carrier protein] => 3-Oxohexanoyl-[acp]. Butyryl-[acp] + Malonyl-[acyl-carrier protein] <=> 3-Oxohexanoyl-[acp] + CO2 + Acyl-carrier protein (R04952, EC 2.3.1.179, 2.3.1.41). Catalysed by 3-oxoacyl-[acyl-carrier-protein] synthase I: DVB37_09310; 3-oxoacyl-[acyl-carrier-protein] synthase II: fabF, DVB37_09295.
6. 3-Oxohexanoyl-[acp] <=> (3R)-3-Hydroxyhexanoyl-[acyl-carrier protein]. (3R)-3-Hydroxyhexanoyl-[acyl-carrier protein] + NADP+ <=> 3-Oxohexanoyl-[acp] + NADPH + H+ (R04953, EC 1.1.1.100). Catalysed by 3-oxoacyl-[acyl-carrier protein] reductase: DVB37_03470, DVB37_03625, fabG, DVB37_09730, DVB37_09870, DVB37_15035, DVB37_15145, DVB37_16895, DVB37_19995, DVB37_20370, DVB37_21220, DVB37_22445, DVB37_24545, DVB37_25495, DVB37_25595, DVB37_25790.
7. (3R)-3-Hydroxyhexanoyl-[acyl-carrier protein] <=> trans-Hex-2-enoyl-[acp]. (3R)-3-Hydroxyhexanoyl-[acyl-carrier protein] <=> trans-Hex-2-enoyl-[acp] + H2O (R04954, EC 4.2.1.59). Catalysed by 3-hydroxyacyl-[acyl-carrier-protein] dehydratase: fabZ.
8. trans-Hex-2-enoyl-[acp] <=> Hexanoyl-[acp]. Hexanoyl-[acp] + NAD+ <=> trans-Hex-2-enoyl-[acp] + NADH + H+ (R04955, EC 1.3.1.9). Catalysed by enoyl-[acyl-carrier protein] reductase I: fabI; enoyl-[acyl-carrier protein] reductase / trans-2-enoyl-CoA reductase (NAD+): DVB37_12650. Alternatively: Hexanoyl-[acp] + NADP+ <=> trans-Hex-2-enoyl-[acp] + NADPH + H+ (R04956, EC 1.3.1.10). Catalysed by enoyl-[acyl-carrier protein] reductase I: fabI.
9. Hexanoyl-[acp] + Malonyl-[acyl-carrier protein] => 3-Oxooctanoyl-[acp]. Hexanoyl-[acp] + Malonyl-[acyl-carrier protein] <=> 3-Oxooctanoyl-[acp] + CO2 + Acyl-carrier protein (R04957, EC 2.3.1.179, 2.3.1.41). Catalysed by 3-oxoacyl-[acyl-carrier-protein] synthase I: DVB37_09310; 3-oxoacyl-[acyl-carrier-protein] synthase II: fabF, DVB37_09295.
10. 3-Oxooctanoyl-[acp] <=> (3R)-3-Hydroxyoctanoyl-[acyl-carrier protein]. (3R)-3-Hydroxyoctanoyl-[acyl-carrier protein] + NADP+ <=> 3-Oxooctanoyl-[acp] + NADPH + H+ (R04536, EC 1.1.1.100). Catalysed by 3-oxoacyl-[acyl-carrier protein] reductase: DVB37_03470, DVB37_03625, fabG, DVB37_09730, DVB37_09870, DVB37_15035, DVB37_15145, DVB37_16895, DVB37_19995, DVB37_20370, DVB37_21220, DVB37_22445, DVB37_24545, DVB37_25495, DVB37_25595, DVB37_25790.
11. (3R)-3-Hydroxyoctanoyl-[acyl-carrier protein] <=> trans-Oct-2-enoyl-[acp]. (3R)-3-Hydroxyoctanoyl-[acyl-carrier protein] <=> trans-Oct-2-enoyl-[acp] + H2O (R04537, EC 4.2.1.59). Catalysed by 3-hydroxyacyl-[acyl-carrier-protein] dehydratase: fabZ.
12. trans-Oct-2-enoyl-[acp] <=> Octanoyl-[acp]. Octanoyl-[acp] + NAD+ <=> trans-Oct-2-enoyl-[acp] + NADH + H+ (R04958, EC 1.3.1.9). Catalysed by enoyl-[acyl-carrier protein] reductase I: fabI; enoyl-[acyl-carrier protein] reductase / trans-2-enoyl-CoA reductase (NAD+): DVB37_12650. Alternatively: Octanoyl-[acp] + NADP+ <=> trans-Oct-2-enoyl-[acp] + NADPH + H+ (R04959, EC 1.3.1.10). Catalysed by enoyl-[acyl-carrier protein] reductase I: fabI.
13. Octanoyl-[acp] + Malonyl-[acyl-carrier protein] => 3-Oxodecanoyl-[acp]. Octanoyl-[acp] + Malonyl-[acyl-carrier protein] <=> 3-Oxodecanoyl-[acp] + CO2 + Acyl-carrier protein (R04960, EC 2.3.1.179, 2.3.1.41). Catalysed by 3-oxoacyl-[acyl-carrier-protein] synthase I: DVB37_09310; 3-oxoacyl-[acyl-carrier-protein] synthase II: fabF, DVB37_09295.
14. 3-Oxodecanoyl-[acp] <=> (3R)-3-Hydroxydecanoyl-[acyl-carrier protein]. (3R)-3-Hydroxydecanoyl-[acyl-carrier protein] + NADP+ <=> 3-Oxodecanoyl-[acp] + NADPH (R04534, EC 1.1.1.100). Catalysed by 3-oxoacyl-[acyl-carrier protein] reductase: DVB37_03470, DVB37_03625, fabG, DVB37_09730, DVB37_09870, DVB37_15035, DVB37_15145, DVB37_16895, DVB37_19995, DVB37_20370, DVB37_21220, DVB37_22445, DVB37_24545, DVB37_25495, DVB37_25595, DVB37_25790.
15. (3R)-3-Hydroxydecanoyl-[acyl-carrier protein] <=> trans-Dec-2-enoyl-[acp]. (3R)-3-Hydroxydecanoyl-[acyl-carrier protein] <=> trans-Dec-2-enoyl-[acp] + H2O (R04535, EC 4.2.1.59). Catalysed by 3-hydroxyacyl-[acyl-carrier-protein] dehydratase: fabZ.
16. trans-Dec-2-enoyl-[acp] <=> Decanoyl-[acp]. Decanoyl-[acp] + NAD+ <=> trans-Dec-2-enoyl-[acp] + NADH + H+ (R04961, EC 1.3.1.9). Catalysed by enoyl-[acyl-carrier protein] reductase I: fabI; enoyl-[acyl-carrier protein] reductase / trans-2-enoyl-CoA reductase (NAD+): DVB37_12650. Alternatively: Decanoyl-[acp] + NADP+ <=> trans-Dec-2-enoyl-[acp] + NADPH + H+ (R04962, EC 1.3.1.10). Catalysed by enoyl-[acyl-carrier protein] reductase I: fabI.
17. Decanoyl-[acp] + Malonyl-[acyl-carrier protein] => 3-Oxododecanoyl-[acp]. Decanoyl-[acp] + Malonyl-[acyl-carrier protein] <=> 3-Oxododecanoyl-[acp] + CO2 + Acyl-carrier protein (R04963, EC 2.3.1.179, 2.3.1.41). Catalysed by 3-oxoacyl-[acyl-carrier-protein] synthase I: DVB37_09310; 3-oxoacyl-[acyl-carrier-protein] synthase II: fabF, DVB37_09295.
18. 3-Oxododecanoyl-[acp] <=> (3R)-3-Hydroxydodecanoyl-[acyl-carrier protein]. (3R)-3-Hydroxydodecanoyl-[acyl-carrier protein] + NADP+ <=> 3-Oxododecanoyl-[acp] + NADPH + H+ (R04964, EC 1.1.1.100). Catalysed by 3-oxoacyl-[acyl-carrier protein] reductase: DVB37_03470, DVB37_03625, fabG, DVB37_09730, DVB37_09870, DVB37_15035, DVB37_15145, DVB37_16895, DVB37_19995, DVB37_20370, DVB37_21220, DVB37_22445, DVB37_24545, DVB37_25495, DVB37_25595, DVB37_25790.
19. (3R)-3-Hydroxydodecanoyl-[acyl-carrier protein] <=> trans-Dodec-2-enoyl-[acp]. (3R)-3-Hydroxydodecanoyl-[acyl-carrier protein] <=> trans-Dodec-2-enoyl-[acp] + H2O (R04965, EC 4.2.1.59). Catalysed by 3-hydroxyacyl-[acyl-carrier-protein] dehydratase: fabZ.
20. trans-Dodec-2-enoyl-[acp] <=> Dodecanoyl-[acyl-carrier protein]. Dodecanoyl-[acyl-carrier protein] + NAD+ <=> trans-Dodec-2-enoyl-[acp] + NADH + H+ (R04724, EC 1.3.1.9). Catalysed by enoyl-[acyl-carrier protein] reductase I: fabI; enoyl-[acyl-carrier protein] reductase / trans-2-enoyl-CoA reductase (NAD+): DVB37_12650. Alternatively: Dodecanoyl-[acyl-carrier protein] + NADP+ <=> trans-Dodec-2-enoyl-[acp] + NADPH + H+ (R04725, EC 1.3.1.10). Catalysed by enoyl-[acyl-carrier protein] reductase I: fabI.
21. Dodecanoyl-[acyl-carrier protein] + Malonyl-[acyl-carrier protein] => 3-Oxotetradecanoyl-[acp]. Dodecanoyl-[acyl-carrier protein] + Malonyl-[acyl-carrier protein] <=> 3-Oxotetradecanoyl-[acp] + CO2 + Acyl-carrier protein (R04726, EC 2.3.1.179, 2.3.1.41). Catalysed by 3-oxoacyl-[acyl-carrier-protein] synthase I: DVB37_09310; 3-oxoacyl-[acyl-carrier-protein] synthase II: fabF, DVB37_09295.
22. 3-Oxotetradecanoyl-[acp] <=> (3R)-3-Hydroxytetradecanoyl-[acyl-carrier protein]. (3R)-3-Hydroxytetradecanoyl-[acyl-carrier protein] + NADP+ <=> 3-Oxotetradecanoyl-[acp] + NADPH + H+ (R04566, EC 1.1.1.100). Catalysed by 3-oxoacyl-[acyl-carrier protein] reductase: DVB37_03470, DVB37_03625, fabG, DVB37_09730, DVB37_09870, DVB37_15035, DVB37_15145, DVB37_16895, DVB37_19995, DVB37_20370, DVB37_21220, DVB37_22445, DVB37_24545, DVB37_25495, DVB37_25595, DVB37_25790.
23. (3R)-3-Hydroxytetradecanoyl-[acyl-carrier protein] <=> trans-Tetradec-2-enoyl-[acp]. (3R)-3-Hydroxytetradecanoyl-[acyl-carrier protein] <=> trans-Tetradec-2-enoyl-[acp] + H2O (R04568, EC 4.2.1.59). Catalysed by 3-hydroxyacyl-[acyl-carrier-protein] dehydratase: fabZ.
24. trans-Tetradec-2-enoyl-[acp] <=> Tetradecanoyl-[acp]. Tetradecanoyl-[acp] + NAD+ <=> trans-Tetradec-2-enoyl-[acp] + NADH + H+ (R04966, EC 1.3.1.9). Catalysed by enoyl-[acyl-carrier protein] reductase I: fabI; enoyl-[acyl-carrier protein] reductase / trans-2-enoyl-CoA reductase (NAD+): DVB37_12650. Alternatively: Tetradecanoyl-[acp] + NADP+ <=> trans-Tetradec-2-enoyl-[acp] + NADPH + H+ (R04967, EC 1.3.1.10). Catalysed by enoyl-[acyl-carrier protein] reductase I: fabI.
25. Tetradecanoyl-[acp] + Malonyl-[acyl-carrier protein] => 3-Oxohexadecanoyl-[acp]. Tetradecanoyl-[acp] + Malonyl-[acyl-carrier protein] <=> 3-Oxohexadecanoyl-[acp] + CO2 + Acyl-carrier protein (R04968, EC 2.3.1.179, 2.3.1.41). Catalysed by 3-oxoacyl-[acyl-carrier-protein] synthase I: DVB37_09310; 3-oxoacyl-[acyl-carrier-protein] synthase II: fabF, DVB37_09295.
26. 3-Oxohexadecanoyl-[acp] <=> (3R)-3-Hydroxypalmitoyl-[acyl-carrier protein]. (3R)-3-Hydroxypalmitoyl-[acyl-carrier protein] + NADP+ <=> 3-Oxohexadecanoyl-[acp] + NADPH + H+ (R04543, EC 1.1.1.100). Catalysed by 3-oxoacyl-[acyl-carrier protein] reductase: DVB37_03470, DVB37_03625, fabG, DVB37_09730, DVB37_09870, DVB37_15035, DVB37_15145, DVB37_16895, DVB37_19995, DVB37_20370, DVB37_21220, DVB37_22445, DVB37_24545, DVB37_25495, DVB37_25595, DVB37_25790.
27. (3R)-3-Hydroxypalmitoyl-[acyl-carrier protein] <=> trans-Hexadec-2-enoyl-[acp]. (3R)-3-Hydroxypalmitoyl-[acyl-carrier protein] <=> trans-Hexadec-2-enoyl-[acp] + H2O (R04544, EC 4.2.1.59). Catalysed by 3-hydroxyacyl-[acyl-carrier-protein] dehydratase: fabZ.
28. trans-Hexadec-2-enoyl-[acp] <=> Hexadecanoyl-[acp]. Hexadecanoyl-[acp] + NAD+ <=> trans-Hexadec-2-enoyl-[acp] + NADH + H+ (R04969, EC 1.3.1.9). Catalysed by enoyl-[acyl-carrier protein] reductase I: fabI; enoyl-[acyl-carrier protein] reductase / trans-2-enoyl-CoA reductase (NAD+): DVB37_12650. Alternatively: Hexadecanoyl-[acp] + NADP+ <=> trans-Hexadec-2-enoyl-[acp] + NADPH + H+ (R04970, EC 1.3.1.10). Catalysed by enoyl-[acyl-carrier protein] reductase I: fabI.

Fatty acid biosynthesis, initiation (module M00082, complete in this genome)
1. Acetyl-CoA <=> Malonyl-CoA. ATP + Acetyl-CoA + HCO3- <=> ADP + Orthophosphate + Malonyl-CoA (R00742, EC 6.4.1.2). Catalysed by acetyl-CoA carboxylase, biotin carboxylase subunit: accC (DVB37_02630), DVB37_15755; acetyl-CoA carboxylase carboxyl transferase subunit alpha: DVB37_18450; acetyl-CoA carboxylase carboxyl transferase subunit beta: DVB37_05905; acetyl-CoA carboxylase biotin carboxyl carrier protein: DVB37_02625, DVB37_15750; acetyl-CoA/propionyl-CoA/long-chain acyl-CoA carboxylase, biotin carboxylase, biotin carboxyl carrier protein: DVB37_13650.
2. Malonyl-CoA => Malonyl-[acyl-carrier protein]. Malonyl-CoA + Acyl-carrier protein <=> CoA + Malonyl-[acyl-carrier protein] (R01626, EC 2.3.1.39). Catalysed by [acyl-carrier-protein] S-malonyltransferase: fabD (DVB37_05975).
3. From the substrate of step 1: Acetyl-CoA => Acetyl-[acyl-carrier protein]. Reaction R01624. No gene is listed for this step.
4. Acetyl-[acyl-carrier protein] + Malonyl-[acyl-carrier protein] => Acetoacetyl-[acp]. Reaction R04355 (DVB37_09310, fabF, DVB37_09295), as in step 1 of module M00083.
  Alternative to steps 3-4: Acetyl-CoA + Malonyl-[acyl-carrier protein] => Acetoacetyl-[acp]. Acetyl-CoA + Malonyl-[acyl-carrier protein] <=> Acetoacetyl-[acp] + CoA + CO2 (R10707, EC 2.3.1.180). Catalysed by 3-oxoacyl-[acyl-carrier-protein] synthase III: DVB37_05970, DVB37_27380.

Further reactions
  Hexadecanoic acid => Palmitoyl-CoA. ATP + Hexadecanoic acid + CoA <=> AMP + Palmitoyl-CoA + Diphosphate (R01280, EC 6.2.1.3). Catalysed by long-chain-fatty-acid---CoA ligase: DVB37_03515, DVB37_03960, DVB37_15900, DVB37_17905, DVB37_18270, DVB37_26710, DVB37_26985.
  Acyl-[acyl-carrier protein] + Malonyl-[acyl-carrier protein] => 3-Oxoacyl-[acyl-carrier protein]. Acyl-[acyl-carrier protein] + Malonyl-[acyl-carrier protein] <=> 3-Oxoacyl-[acyl-carrier protein] + CO2 + Acyl-carrier protein (R02768, EC 2.3.1.179, 2.3.1.41). Catalysed by 3-oxoacyl-[acyl-carrier-protein] synthase I: DVB37_09310; 3-oxoacyl-[acyl-carrier-protein] synthase II: fabF, DVB37_09295.
  3-Oxoacyl-[acyl-carrier protein] <=> (3R)-3-Hydroxyacyl-[acyl-carrier protein]. (3R)-3-Hydroxyacyl-[acyl-carrier protein] + NADP+ <=> 3-Oxoacyl-[acyl-carrier protein] + NADPH + H+ (R02767, EC 1.1.1.100). Catalysed by 3-oxoacyl-[acyl-carrier protein] reductase: DVB37_03470, DVB37_03625, fabG, DVB37_09730, DVB37_09870, DVB37_15035, DVB37_15145, DVB37_16895, DVB37_19995, DVB37_20370, DVB37_21220, DVB37_22445, DVB37_24545, DVB37_25495, DVB37_25595, DVB37_25790.
  (3R)-3-Hydroxyacyl-[acyl-carrier protein] <=> trans-2,3-Dehydroacyl-[acyl-carrier protein]. (3R)-3-Hydroxyacyl-[acyl-carrier protein] <=> trans-2,3-Dehydroacyl-[acyl-carrier protein] + H2O (R10208, EC 4.2.1.59). Catalysed by 3-hydroxyacyl-[acyl-carrier-protein] dehydratase: fabZ.
  trans-2,3-Dehydroacyl-[acyl-carrier protein] <=> Acyl-[acyl-carrier protein]. Acyl-[acyl-carrier protein] + NAD+ <=> trans-2,3-Dehydroacyl-[acyl-carrier protein] + NADH + H+ (R01403, EC 1.3.1.9). Catalysed by enoyl-[acyl-carrier protein] reductase I: fabI; enoyl-[acyl-carrier protein] reductase / trans-2-enoyl-CoA reductase (NAD+): DVB37_12650.
  trans-2,3-Dehydroacyl-[acyl-carrier protein] <=> Acyl-[acyl-carrier protein]. Acyl-[acyl-carrier protein] + NADP+ <=> trans-2,3-Dehydroacyl-[acyl-carrier protein] + NADPH + H+ (R01404, EC 1.3.1.10). Catalysed by enoyl-[acyl-carrier protein] reductase I: fabI.
  Hexadecanoyl-[acp] + Malonyl-[acyl-carrier protein] => 3-Oxostearoyl-[acp]. Hexadecanoyl-[acp] + Malonyl-[acyl-carrier protein] <=> 3-Oxostearoyl-[acp] + Acyl-carrier protein + CO2 (R07762, EC 2.3.1.179, 2.3.1.41). Catalysed by 3-oxoacyl-[acyl-carrier-protein] synthase I: DVB37_09310; 3-oxoacyl-[acyl-carrier-protein] synthase II: fabF, DVB37_09295.
  3-Oxostearoyl-[acp] <=> (3R)-3-Hydroxyoctadecanoyl-[acyl-carrier protein]. 3-Oxostearoyl-[acp] + NADPH + H+ <=> (3R)-3-Hydroxyoctadecanoyl-[acyl-carrier protein] + NADP+ (R07763, EC 1.1.1.100). Catalysed by 3-oxoacyl-[acyl-carrier protein] reductase: DVB37_03470, DVB37_03625, fabG, DVB37_09730, DVB37_09870, DVB37_15035, DVB37_15145, DVB37_16895, DVB37_19995, DVB37_20370, DVB37_21220, DVB37_22445, DVB37_24545, DVB37_25495, DVB37_25595, DVB37_25790.
  (3R)-3-Hydroxyoctadecanoyl-[acyl-carrier protein] <=> (2E)-Octadecenoyl-[acp]. (3R)-3-Hydroxyoctadecanoyl-[acyl-carrier protein] <=> (2E)-Octadecenoyl-[acp] + H2O (R07764, EC 2.3.1.-, 4.2.1.-). Catalysed by 3-hydroxyacyl-[acyl-carrier-protein] dehydratase: fabZ.
  (2E)-Octadecenoyl-[acp] <=> Octadecanoyl-[acyl-carrier protein]. (2E)-Octadecenoyl-[acp] + NADH + H+ <=> Octadecanoyl-[acyl-carrier protein] + NAD+ (R07765, EC 1.3.1.9). Catalysed by enoyl-[acyl-carrier protein] reductase I: fabI.
  Long-chain fatty acid => Long-chain acyl-CoA. ATP + Long-chain fatty acid + CoA <=> AMP + Diphosphate + Long-chain acyl-CoA (R00390, EC 6.2.1.3). Catalysed by long-chain-fatty-acid---CoA ligase: DVB37_03515, DVB37_03960, DVB37_15900, DVB37_17905, DVB37_18270, DVB37_26710, DVB37_26985.

Other genes on the map
  DVB37_05985: acyl carrier protein [K02078]
  DVB37_09360: acyl carrier protein [K02078]
  DVB37_09365: acyl carrier protein [K02078]

Modules complete in this genome
  beta-Oxidation, acyl-CoA synthesis (M00086)
  Fatty acid biosynthesis, initiation (M00082)
  Fatty acid biosynthesis, elongation (M00083)
